Cell wall organisation > cellulose > cellulose synthase complex (CSC) > microtubule-dependent CSC insertion > regulatory protein (CMU)
Physcomitrium patens, MapMan bin assignment (PLAZA 5.0)

Identifier: 21.1.1.4.3
Parent bin: Cell wall organisation > cellulose > cellulose synthase complex (CSC) > microtubule-dependent CSC insertion

Genes assigned to this bin (6):
- LOC112282591 (protein KINESIN LIGHT CHAIN-RELATED 1)
- LOC112284106 (protein KINESIN LIGHT CHAIN-RELATED 3)
- LOC112287842 (protein KINESIN LIGHT CHAIN-RELATED 1)
- LOC112294942 (protein KINESIN LIGHT CHAIN-RELATED 1)
- LOC112295189 (protein KINESIN LIGHT CHAIN-RELATED 2)
- LOC112295704 (protein KINESIN LIGHT CHAIN-RELATED 3)
